Organism: Panicum hallii
Source: MapMan bin assignment (PLAZA 5.0)

Acetic acid biosynthesis (8):
Pahal.2G499100, Pahal.3G244900, Pahal.4G168400, Pahal.5G483200, Pahal.8G107400, Pahal.8G107300, Pahal.1G393000, Pahal.9G501600

Lactic acid (3):
Pahal.1G004300, Pahal.1G004400, Pahal.6G207800

MapMan bin: Carbohydrate metabolism > fermentation
Identifier: 3.11
Parent bin: Carbohydrate metabolism
Child terms with annotated genes: Carbohydrate metabolism > fermentation > acetic acid biosynthesis (8); Carbohydrate metabolism > fermentation > lactic acid fermentation (3)
